Organism: Saccharomonospora xinjiangensis XJ-54. Proteins placed by automatic annotation (unreviewed entries).

Sub-pathway: L-leucine from 3-methyl-2-oxobutanoate
Step 1 of 4: 2-isopropylmalate synthase (EC 2.3.3.13). Genes: leuA (SacxiDRAFT_2444, I0V3G5)
  3-methyl-2-oxobutanoate + acetyl-CoA + H2O = (2S)-2-isopropylmalate + CoA + H(+) [RHEA:21524]
Step 2 of 4: 3-isopropylmalate dehydratase (EC 4.2.1.33). Genes: leuD (SacxiDRAFT_1071, I0UZM9), leuC (SacxiDRAFT_1072, I0UZN0)
  (2R,3S)-3-isopropylmalate = (2S)-2-isopropylmalate [RHEA:32287]
Step 3 of 4: 3-isopropylmalate dehydrogenase (EC 1.1.1.85). Genes: leuB (SacxiDRAFT_1082, I0UZN8)
  (2R,3S)-3-isopropylmalate + NAD(+) = 4-methyl-2-oxopentanoate + CO2 + NADH [RHEA:32271]
Step 4 of 4: branched-chain-amino-acid transaminase (EC 2.6.1.42). Genes: SacxiDRAFT_0911 (I0UZ73)
  L-isoleucine + 2-oxoglutarate = (S)-3-methyl-2-oxopentanoate + L-glutamate [RHEA:24801]
  L-valine + 2-oxoglutarate = 3-methyl-2-oxobutanoate + L-glutamate [RHEA:24813]
  L-leucine + 2-oxoglutarate = 4-methyl-2-oxopentanoate + L-glutamate [RHEA:18321]

Pathway: L-leucine biosynthesis (amino-acid biosynthesis) in Saccharomonospora xinjiangensis XJ-54.
